Fatty acid synthesis in Catenibacterium mitsuokai ERR1022284 (part 2 of 2)
Subsystem of AGORA2 Catenibacterium mitsuokai ERR1022284, a genome-scale metabolic model of Catenibacterium mitsuokai ERR1022284, version 2.01. It holds 104 reactions and 30 genes.

57. enoyl-[acyl-carrier-protein] reductase (NADH) (n-C12:0), EC 1.3.1.9
   H+ + NADH + trans-Dodec-2-enoyl-[acyl-carrier protein] → Dodecanoyl-ACP (n-C12:0ACP) + NAD+  (cytosol)
   Genes: ERR1022284.contigs.RAST.CDS.4328

58. 3-oxoacyl-[acyl-carrier-protein] synthase (n-C14:0), EC 2.3.1.41
   Dodecanoyl-ACP (n-C12:0ACP) + H+ + Malonyl-[acyl-carrier protein] → 3-Oxotetradecanoyl-[acyl-carrier protein] + acyl carrier protein + CO2  (cytosol)
   Genes: (ERR1022284.contigs.RAST.CDS.685 or ERR1022284.contigs.RAST.CDS.5832) and (ERR1022284.contigs.RAST.CDS.690 or ERR1022284.contigs.RAST.CDS.5060 or ERR1022284.contigs.RAST.CDS.3741 or ERR1022284.contigs.RAST.CDS.2743)

59. 3-oxoacyl-[acyl-carrier-protein] reductase (n-C14:0), EC 1.1.1.100
   3-Oxotetradecanoyl-[acyl-carrier protein] + H+ + NADPH ⇌ (R)-3-Hydroxytetradecanoyl-[acyl-carrier protein] + NADP+  (cytosol)
   Genes: ERR1022284.contigs.RAST.CDS.2384 or ERR1022284.contigs.RAST.CDS.94 or ERR1022284.contigs.RAST.CDS.1880 or ERR1022284.contigs.RAST.CDS.155 or ERR1022284.contigs.RAST.CDS.154 or ERR1022284.contigs.RAST.CDS.5062 or ERR1022284.contigs.RAST.CDS.11 or ERR1022284.contigs.RAST.CDS.4065 or ERR1022284.contigs.RAST.CDS.1644 or ERR1022284.contigs.RAST.CDS.560 or ERR1022284.contigs.RAST.CDS.756 or ERR1022284.contigs.RAST.CDS.5059 or ERR1022284.contigs.RAST.CDS.686 or ERR1022284.contigs.RAST.CDS.1406

60. 12-methyl-trans-tridec-2-enoyl-ACPNAD+ oxidoreductase (A-specific), EC 1.3.1.9
   12-methyl-trans-tridec-2-enoyl-ACP + H+ + NADH → 12-methyl-tridecanoyl-ACP + NAD+  (cytosol)
   Genes: ERR1022284.contigs.RAST.CDS.4328

61. 12-methyl-tridecanoyl-ACPmalonyl-[acyl-carrier-protein] C-acyltransferase (decarboxylating), EC 2.3.1.41
   12-methyl-tridecanoyl-ACP + H+ + Malonyl-[acyl-carrier protein] → 14-methyl-3-oxo-pentadecanoyl-ACP + acyl carrier protein + CO2  (cytosol)
   Genes: (ERR1022284.contigs.RAST.CDS.690 or ERR1022284.contigs.RAST.CDS.5060 or ERR1022284.contigs.RAST.CDS.3741 or ERR1022284.contigs.RAST.CDS.2743) and (ERR1022284.contigs.RAST.CDS.5832 or ERR1022284.contigs.RAST.CDS.685)

62. 14-methyl-3-oxo-pentadecanoyl-ACPNADP+ oxidoreductase, EC 1.1.1.100
   14-methyl-3-oxo-pentadecanoyl-ACP + H+ + NADPH ⇌ 14-methyl-3-hydroxy-pentadecanoyl-ACP + NADP+  (cytosol)
   Genes: ERR1022284.contigs.RAST.CDS.11 or ERR1022284.contigs.RAST.CDS.5062 or ERR1022284.contigs.RAST.CDS.4065 or ERR1022284.contigs.RAST.CDS.1880 or ERR1022284.contigs.RAST.CDS.155 or ERR1022284.contigs.RAST.CDS.154 or ERR1022284.contigs.RAST.CDS.94 or ERR1022284.contigs.RAST.CDS.2384 or ERR1022284.contigs.RAST.CDS.1406 or ERR1022284.contigs.RAST.CDS.686 or ERR1022284.contigs.RAST.CDS.560 or ERR1022284.contigs.RAST.CDS.1644 or ERR1022284.contigs.RAST.CDS.5059 or ERR1022284.contigs.RAST.CDS.756

63. enoyl-[acyl-carrier-protein] reductase (NADH) (n-C14:0), EC 1.3.1.9
   H+ + NADH + trans-Tetradec-2-enoyl-[acyl-carrier protein] → Myristoyl-ACP (n-C14:0ACP) + NAD+  (cytosol)
   Genes: ERR1022284.contigs.RAST.CDS.4328

64. 3-oxoacyl-[acyl-carrier-protein] synthase (n-C16:0), EC 2.3.1.41
   H+ + Malonyl-[acyl-carrier protein] + Myristoyl-ACP (n-C14:0ACP) → 3-Oxohexadecanoyl-[acyl-carrier protein] + acyl carrier protein + CO2  (cytosol)
   Genes: (ERR1022284.contigs.RAST.CDS.690 or ERR1022284.contigs.RAST.CDS.5060 or ERR1022284.contigs.RAST.CDS.3741 or ERR1022284.contigs.RAST.CDS.2743) and (ERR1022284.contigs.RAST.CDS.5832 or ERR1022284.contigs.RAST.CDS.685)

65. 3-oxoacyl-[acyl-carrier-protein] reductase (n-C16:0), EC 1.1.1.100
   3-Oxohexadecanoyl-[acyl-carrier protein] + H+ + NADPH ⇌ R-3-hydroxypalmitoyl-[acyl-carrier protein] + NADP+  (cytosol)
   Genes: ERR1022284.contigs.RAST.CDS.5062 or ERR1022284.contigs.RAST.CDS.11 or ERR1022284.contigs.RAST.CDS.4065 or ERR1022284.contigs.RAST.CDS.1880 or ERR1022284.contigs.RAST.CDS.155 or ERR1022284.contigs.RAST.CDS.154 or ERR1022284.contigs.RAST.CDS.94 or ERR1022284.contigs.RAST.CDS.2384 or ERR1022284.contigs.RAST.CDS.1406 or ERR1022284.contigs.RAST.CDS.686 or ERR1022284.contigs.RAST.CDS.1644 or ERR1022284.contigs.RAST.CDS.560 or ERR1022284.contigs.RAST.CDS.5059 or ERR1022284.contigs.RAST.CDS.756

66. 14-methyl-trans-pentadec-2-enoyl-ACPNAD+ oxidoreductase (A-specific), EC 1.3.1.9
   14-methyl-trans-pentadec-2-enoyl-ACP + H+ + NADH → 14-methyl-pentadecanoyl-ACP + NAD+  (cytosol)
   Genes: ERR1022284.contigs.RAST.CDS.4328

67. enoyl-[acyl-carrier-protein] reductase (NADH) (n-C16:0), EC 1.3.1.9
   H+ + NADH + trans-Hexadec-2-enoyl-[acyl-carrier protein] → NAD+ + Palmitoyl-ACP (n-C16:0ACP)  (cytosol)
   Genes: ERR1022284.contigs.RAST.CDS.4328

68. 3-oxoacyl-[acyl-carrier-protein] synthase (n-C18:0), EC 2.3.1.41
   H+ + Malonyl-[acyl-carrier protein] + Palmitoyl-ACP (n-C16:0ACP) → 3-Oxooctadecanoyl-[acyl-carrier protein] + acyl carrier protein + CO2  (cytosol)
   Genes: (ERR1022284.contigs.RAST.CDS.685 or ERR1022284.contigs.RAST.CDS.5832) and (ERR1022284.contigs.RAST.CDS.3741 or ERR1022284.contigs.RAST.CDS.2743 or ERR1022284.contigs.RAST.CDS.690 or ERR1022284.contigs.RAST.CDS.5060)

69. 3-oxoacyl-[acyl-carrier-protein] reductase (n-C18:0), EC 1.1.1.100
   3-Oxooctadecanoyl-[acyl-carrier protein] + H+ + NADPH ⇌ (R)-3-Hydroxyoctadecanoyl-[acyl-carrier protein] + NADP+  (cytosol)
   Genes: ERR1022284.contigs.RAST.CDS.5062 or ERR1022284.contigs.RAST.CDS.11 or ERR1022284.contigs.RAST.CDS.4065 or ERR1022284.contigs.RAST.CDS.155 or ERR1022284.contigs.RAST.CDS.154 or ERR1022284.contigs.RAST.CDS.1880 or ERR1022284.contigs.RAST.CDS.2384 or ERR1022284.contigs.RAST.CDS.94 or ERR1022284.contigs.RAST.CDS.1406 or ERR1022284.contigs.RAST.CDS.686 or ERR1022284.contigs.RAST.CDS.5059 or ERR1022284.contigs.RAST.CDS.756 or ERR1022284.contigs.RAST.CDS.560 or ERR1022284.contigs.RAST.CDS.1644

70. enoyl-[acyl-carrier-protein] reductase (NADH) (n-C18:0), EC 1.3.1.9
   H+ + NADH + trans-octadec-2-enoyl-[acyl-carrier protein] → NAD+ + Octadecanoyl-ACP (n-C18:0ACP)  (cytosol)
   Genes: ERR1022284.contigs.RAST.CDS.4328

71. enoyl-[acyl-carrier-protein] reductase (NADH) (n-C4:0), EC 1.3.1.9
   But-2-enoyl-[acyl-carrier protein] + H+ + NADH → Butyryl-ACP (n-C4:0ACP) + NAD+  (cytosol)
   Genes: ERR1022284.contigs.RAST.CDS.4328

72. 3-oxoacyl-[acyl-carrier-protein] synthase (n-C6:0), EC 2.3.1.41
   Butyryl-ACP (n-C4:0ACP) + H+ + Malonyl-[acyl-carrier protein] → 3-Oxohexanoyl-[acyl-carrier protein] + acyl carrier protein + CO2  (cytosol)
   Genes: (ERR1022284.contigs.RAST.CDS.3741 or ERR1022284.contigs.RAST.CDS.2743 or ERR1022284.contigs.RAST.CDS.690 or ERR1022284.contigs.RAST.CDS.5060) and (ERR1022284.contigs.RAST.CDS.5832 or ERR1022284.contigs.RAST.CDS.685)

73. 3-oxoacyl-[acyl-carrier-protein] reductase (n-C6:0), EC 1.1.1.100
   3-Oxohexanoyl-[acyl-carrier protein] + H+ + NADPH ⇌ (R)-3-Hydroxyhexanoyl-[acyl-carrier protein] + NADP+  (cytosol)
   Genes: ERR1022284.contigs.RAST.CDS.5059 or ERR1022284.contigs.RAST.CDS.756 or ERR1022284.contigs.RAST.CDS.560 or ERR1022284.contigs.RAST.CDS.1644 or ERR1022284.contigs.RAST.CDS.686 or ERR1022284.contigs.RAST.CDS.1406 or ERR1022284.contigs.RAST.CDS.2384 or ERR1022284.contigs.RAST.CDS.94 or ERR1022284.contigs.RAST.CDS.154 or ERR1022284.contigs.RAST.CDS.155 or ERR1022284.contigs.RAST.CDS.1880 or ERR1022284.contigs.RAST.CDS.4065 or ERR1022284.contigs.RAST.CDS.5062 or ERR1022284.contigs.RAST.CDS.11

74. 4-methyl-trans-pent-2-enoyl-ACPNAD+ oxidoreductase (A-specific), EC 1.3.1.9
   4-methyl-trans-pent-2-enoyl-ACP + H+ + NADH → 4-methyl-pentanoyl-ACP + NAD+  (cytosol)
   Genes: ERR1022284.contigs.RAST.CDS.4328

75. 4-methyl-pentanoyl-ACPmalonyl-[acyl-carrier-protein] C-acyltransferase (decarboxylating), EC 2.3.1.41
   4-methyl-pentanoyl-ACP + H+ + Malonyl-[acyl-carrier protein] → 6-methyl-3-oxo-heptanoyl-ACP + acyl carrier protein + CO2  (cytosol)
   Genes: (ERR1022284.contigs.RAST.CDS.3741 or ERR1022284.contigs.RAST.CDS.2743 or ERR1022284.contigs.RAST.CDS.690 or ERR1022284.contigs.RAST.CDS.5060) and (ERR1022284.contigs.RAST.CDS.685 or ERR1022284.contigs.RAST.CDS.5832)

76. 6-methyl-3-oxo-heptanoyl-ACPNADP+ oxidoreductase, EC 1.1.1.100
   6-methyl-3-oxo-heptanoyl-ACP + H+ + NADPH ⇌ 6-methyl-3-hydroxy-heptanoyl-ACP + NADP+  (cytosol)
   Genes: ERR1022284.contigs.RAST.CDS.756 or ERR1022284.contigs.RAST.CDS.5059 or ERR1022284.contigs.RAST.CDS.1644 or ERR1022284.contigs.RAST.CDS.560 or ERR1022284.contigs.RAST.CDS.686 or ERR1022284.contigs.RAST.CDS.1406 or ERR1022284.contigs.RAST.CDS.2384 or ERR1022284.contigs.RAST.CDS.94 or ERR1022284.contigs.RAST.CDS.154 or ERR1022284.contigs.RAST.CDS.155 or ERR1022284.contigs.RAST.CDS.1880 or ERR1022284.contigs.RAST.CDS.5062 or ERR1022284.contigs.RAST.CDS.11 or ERR1022284.contigs.RAST.CDS.4065

77. enoyl-[acyl-carrier-protein] reductase (NADH) (n-C6:0), EC 1.3.1.9
   H+ + NADH + trans-Hex-2-enoyl-[acyl-carrier protein] → Hexanoyl-ACP (n-C6:0ACP) + NAD+  (cytosol)
   Genes: ERR1022284.contigs.RAST.CDS.4328

78. 3-oxoacyl-[acyl-carrier-protein] synthase (n-C8:0), EC 2.3.1.41
   H+ + Hexanoyl-ACP (n-C6:0ACP) + Malonyl-[acyl-carrier protein] → 3-Oxooctanoyl-[acyl-carrier protein] + acyl carrier protein + CO2  (cytosol)
   Genes: (ERR1022284.contigs.RAST.CDS.2743 or ERR1022284.contigs.RAST.CDS.3741 or ERR1022284.contigs.RAST.CDS.5060 or ERR1022284.contigs.RAST.CDS.690) and (ERR1022284.contigs.RAST.CDS.685 or ERR1022284.contigs.RAST.CDS.5832)

79. 3-oxoacyl-[acyl-carrier-protein] reductase (n-C8:0), EC 1.1.1.100
   3-Oxooctanoyl-[acyl-carrier protein] + H+ + NADPH ⇌ (R)-3-Hydroxyoctanoyl-[acyl-carrier protein] + NADP+  (cytosol)
   Genes: ERR1022284.contigs.RAST.CDS.94 or ERR1022284.contigs.RAST.CDS.2384 or ERR1022284.contigs.RAST.CDS.155 or ERR1022284.contigs.RAST.CDS.154 or ERR1022284.contigs.RAST.CDS.1880 or ERR1022284.contigs.RAST.CDS.5062 or ERR1022284.contigs.RAST.CDS.4065 or ERR1022284.contigs.RAST.CDS.11 or ERR1022284.contigs.RAST.CDS.5059 or ERR1022284.contigs.RAST.CDS.756 or ERR1022284.contigs.RAST.CDS.1644 or ERR1022284.contigs.RAST.CDS.560 or ERR1022284.contigs.RAST.CDS.686 or ERR1022284.contigs.RAST.CDS.1406

80. 6-methyl-trans-hept-2-enoyl-ACPNAD+ oxidoreductase (A-specific), EC 1.3.1.9
   6-methyl-trans-hept-2-enoyl-ACP + H+ + NADH → 6-methyl-heptanoyl-ACP + NAD+  (cytosol)
   Genes: ERR1022284.contigs.RAST.CDS.4328

81. 6-methyl-heptanoyl-ACPmalonyl-[acyl-carrier-protein] C-acyltransferase (decarboxylating), EC 2.3.1.41
   6-methyl-heptanoyl-ACP + H+ + Malonyl-[acyl-carrier protein] → 8-methyl-3-oxo-nonanoyl-ACP + acyl carrier protein + CO2  (cytosol)
   Genes: (ERR1022284.contigs.RAST.CDS.2743 or ERR1022284.contigs.RAST.CDS.3741 or ERR1022284.contigs.RAST.CDS.5060 or ERR1022284.contigs.RAST.CDS.690) and (ERR1022284.contigs.RAST.CDS.685 or ERR1022284.contigs.RAST.CDS.5832)

82. 8-methyl-3-oxo-nonanoyl-ACPNADP+ oxidoreductase, EC 1.1.1.100
   8-methyl-3-oxo-nonanoyl-ACP + H+ + NADPH ⇌ 8-methyl-3-hydroxy-nonanoyl-ACP + NADP+  (cytosol)
   Genes: ERR1022284.contigs.RAST.CDS.5059 or ERR1022284.contigs.RAST.CDS.756 or ERR1022284.contigs.RAST.CDS.1644 or ERR1022284.contigs.RAST.CDS.560 or ERR1022284.contigs.RAST.CDS.1406 or ERR1022284.contigs.RAST.CDS.686 or ERR1022284.contigs.RAST.CDS.2384 or ERR1022284.contigs.RAST.CDS.94 or ERR1022284.contigs.RAST.CDS.5062 or ERR1022284.contigs.RAST.CDS.11 or ERR1022284.contigs.RAST.CDS.4065 or ERR1022284.contigs.RAST.CDS.155 or ERR1022284.contigs.RAST.CDS.154 or ERR1022284.contigs.RAST.CDS.1880

83. enoyl-[acyl-carrier-protein] reductase (NADH) (n-C8:0), EC 1.3.1.9
   H+ + NADH + trans-Oct-2-enoyl-[acyl-carrier protein] → NAD+ + Octanoyl-ACP (n-C8:0ACP)  (cytosol)
   Genes: ERR1022284.contigs.RAST.CDS.4328

84. 3-oxoacyl-[acyl-carrier-protein] synthase (n-C10:0), EC 2.3.1.41
   H+ + Malonyl-[acyl-carrier protein] + Octanoyl-ACP (n-C8:0ACP) → 3-Oxodecanoyl-[acyl-carrier protein] + acyl carrier protein + CO2  (cytosol)
   Genes: (ERR1022284.contigs.RAST.CDS.685 or ERR1022284.contigs.RAST.CDS.5832) and (ERR1022284.contigs.RAST.CDS.5060 or ERR1022284.contigs.RAST.CDS.690 or ERR1022284.contigs.RAST.CDS.2743 or ERR1022284.contigs.RAST.CDS.3741)

85. 3-oxoacyl-[acyl-carrier-protein] reductase (n-C10:0), EC 1.1.1.100
   3-Oxodecanoyl-[acyl-carrier protein] + H+ + NADPH ⇌ (R)-3-Hydroxydecanoyl-[acyl-carrier protein] + NADP+  (cytosol)
   Genes: ERR1022284.contigs.RAST.CDS.94 or ERR1022284.contigs.RAST.CDS.2384 or ERR1022284.contigs.RAST.CDS.5062 or ERR1022284.contigs.RAST.CDS.11 or ERR1022284.contigs.RAST.CDS.4065 or ERR1022284.contigs.RAST.CDS.155 or ERR1022284.contigs.RAST.CDS.154 or ERR1022284.contigs.RAST.CDS.1880 or ERR1022284.contigs.RAST.CDS.756 or ERR1022284.contigs.RAST.CDS.5059 or ERR1022284.contigs.RAST.CDS.560 or ERR1022284.contigs.RAST.CDS.1644 or ERR1022284.contigs.RAST.CDS.1406 or ERR1022284.contigs.RAST.CDS.686

86. 8-methyl-trans-non-2-enoyl-ACPNAD+ oxidoreductase (A-specific), EC 1.3.1.9
   8-methyl-trans-non-2-enoyl-ACP + H+ + NADH → 8-methyl-nonanoyl-ACP + NAD+  (cytosol)
   Genes: ERR1022284.contigs.RAST.CDS.4328

87. 8-methyl-nonanoyl-ACPmalonyl-[acyl-carrier-protein] C-acyltransferase (decarboxylating), EC 2.3.1.41
   8-methyl-nonanoyl-ACP + H+ + Malonyl-[acyl-carrier protein] → 10-methyl-3-oxo-undecanoyl-ACP + acyl carrier protein + CO2  (cytosol)
   Genes: (ERR1022284.contigs.RAST.CDS.685 or ERR1022284.contigs.RAST.CDS.5832) and (ERR1022284.contigs.RAST.CDS.2743 or ERR1022284.contigs.RAST.CDS.3741 or ERR1022284.contigs.RAST.CDS.5060 or ERR1022284.contigs.RAST.CDS.690)

88. 10-methyl-3-oxo-undecanoyl-ACPNADP+ oxidoreductase, EC 1.1.1.100
   10-methyl-3-oxo-undecanoyl-ACP + H+ + NADPH ⇌ 10-methyl-3-hydroxy-undecanoyl-ACP + NADP+  (cytosol)
   Genes: ERR1022284.contigs.RAST.CDS.1644 or ERR1022284.contigs.RAST.CDS.560 or ERR1022284.contigs.RAST.CDS.5059 or ERR1022284.contigs.RAST.CDS.756 or ERR1022284.contigs.RAST.CDS.1406 or ERR1022284.contigs.RAST.CDS.686 or ERR1022284.contigs.RAST.CDS.94 or ERR1022284.contigs.RAST.CDS.2384 or ERR1022284.contigs.RAST.CDS.5062 or ERR1022284.contigs.RAST.CDS.4065 or ERR1022284.contigs.RAST.CDS.11 or ERR1022284.contigs.RAST.CDS.1880 or ERR1022284.contigs.RAST.CDS.154 or ERR1022284.contigs.RAST.CDS.155

89. 3-hydroxyacyl-CoA ((R)-3-hydroxybutanoyl-CoA), EC 4.2.1.55
   (R)-3-hydroxybutanoyl-CoA(4-) ⇌ crotonoyl-CoA(4-) + H2O  (cytosol)

90. 3-hydroxyacyl-CoA dehydratase (3-hydroxybutanoyl-CoA), EC 4.2.1.17
   (S)-3-hydroxybutanoyl-CoA(4-) ⇌ crotonoyl-CoA(4-) + H2O  (cytosol)

91. Fatty-Acid- Coenzyme A Ligase (Tetradecanoate), EC 6.2.1.3
   ATP + CoA + tetradecanoate (n-C14:0) → AMP + Diphosphate + Tetradecanoyl-CoA (n-C14:0CoA)  (cytosol)
   Genes: ERR1022284.contigs.RAST.CDS.6007 or ERR1022284.contigs.RAST.CDS.2388 or ERR1022284.contigs.RAST.CDS.3846 or ERR1022284.contigs.RAST.CDS.4847 or ERR1022284.contigs.RAST.CDS.261 or ERR1022284.contigs.RAST.CDS.4976 or ERR1022284.contigs.RAST.CDS.5063 or ERR1022284.contigs.RAST.CDS.5545 or ERR1022284.contigs.RAST.CDS.6157

92. C160 Fatty Acid Activation, EC 6.2.1.3
   ATP + CoA + Hexadecanoate (n-C16:0) → AMP + Palmitoyl-CoA (n-C16:0CoA) + Diphosphate  (cytosol)
   Genes: ERR1022284.contigs.RAST.CDS.4847 or ERR1022284.contigs.RAST.CDS.261 or ERR1022284.contigs.RAST.CDS.4976 or ERR1022284.contigs.RAST.CDS.5063 or ERR1022284.contigs.RAST.CDS.5545 or ERR1022284.contigs.RAST.CDS.6157 or ERR1022284.contigs.RAST.CDS.6007 or ERR1022284.contigs.RAST.CDS.2388 or ERR1022284.contigs.RAST.CDS.3846

93. Fatty-Acid- Coenzyme A Ligase (Hexadecenoate)
   ATP + CoA + Hexadecenoate (n-C16:1) ⇌ AMP + Hexadecenoyl-CoA (n-C16:1CoA) + Diphosphate  (cytosol)
   Genes: ERR1022284.contigs.RAST.CDS.3846 or ERR1022284.contigs.RAST.CDS.2388 or ERR1022284.contigs.RAST.CDS.6007 or ERR1022284.contigs.RAST.CDS.5063 or ERR1022284.contigs.RAST.CDS.5545 or ERR1022284.contigs.RAST.CDS.6157 or ERR1022284.contigs.RAST.CDS.4976 or ERR1022284.contigs.RAST.CDS.4847 or ERR1022284.contigs.RAST.CDS.261

94. C180 Fatty Acid Activation, EC 6.2.1.3
   ATP + CoA + octadecanoate (n-C18:0) → AMP + Diphosphate + Stearoyl-CoA (n-C18:0CoA)  (cytosol)
   Genes: ERR1022284.contigs.RAST.CDS.6007 or ERR1022284.contigs.RAST.CDS.2388 or ERR1022284.contigs.RAST.CDS.3846 or ERR1022284.contigs.RAST.CDS.261 or ERR1022284.contigs.RAST.CDS.4847 or ERR1022284.contigs.RAST.CDS.4976 or ERR1022284.contigs.RAST.CDS.6157 or ERR1022284.contigs.RAST.CDS.5063 or ERR1022284.contigs.RAST.CDS.5545

95. C181 Fatty Acid Activation, EC 6.2.1.3
   ATP + CoA + octadecenoate (n-C18:1) → AMP + Octadecenoyl-CoA (n-C18:1CoA) + Diphosphate  (cytosol)
   Genes: ERR1022284.contigs.RAST.CDS.2388 or ERR1022284.contigs.RAST.CDS.6007 or ERR1022284.contigs.RAST.CDS.3846 or ERR1022284.contigs.RAST.CDS.4976 or ERR1022284.contigs.RAST.CDS.261 or ERR1022284.contigs.RAST.CDS.4847 or ERR1022284.contigs.RAST.CDS.6157 or ERR1022284.contigs.RAST.CDS.5063 or ERR1022284.contigs.RAST.CDS.5545

96. fatty-acid--CoA ligase (ANTEISO15), EC 6.2.1.3
   ATP + CoA + Fatty acid (Anteiso-C15:0) ⇌ fa4coa,Anteiso-C15:0 CoA Anteisopentadecanoyl-CoA + AMP + Diphosphate  (cytosol)
   Genes: ERR1022284.contigs.RAST.CDS.261 or ERR1022284.contigs.RAST.CDS.4847 or ERR1022284.contigs.RAST.CDS.4976 or ERR1022284.contigs.RAST.CDS.5063 or ERR1022284.contigs.RAST.CDS.5545 or ERR1022284.contigs.RAST.CDS.6157 or ERR1022284.contigs.RAST.CDS.6007 or ERR1022284.contigs.RAST.CDS.2388 or ERR1022284.contigs.RAST.CDS.3846

97. fatty-acid--CoA ligase (ANTEISO17), EC 6.2.1.3
   ATP + CoA + Fatty acid (Anteiso-C17:0) ⇌ fa12coa,Anteiso-C17:0 CoA Anteisoheptadecanoyl-CoA + AMP + Diphosphate  (cytosol)
   Genes: ERR1022284.contigs.RAST.CDS.6007 or ERR1022284.contigs.RAST.CDS.2388 or ERR1022284.contigs.RAST.CDS.3846 or ERR1022284.contigs.RAST.CDS.261 or ERR1022284.contigs.RAST.CDS.4847 or ERR1022284.contigs.RAST.CDS.4976 or ERR1022284.contigs.RAST.CDS.6157 or ERR1022284.contigs.RAST.CDS.5063 or ERR1022284.contigs.RAST.CDS.5545

98. fatty-acid--CoA ligase (ISO14), EC 6.2.1.3
   ATP + CoA + Fatty acid (Iso-C14:0) ⇌ AMP + fa1coa,Iso-C14:0 CoA Isotetradecanoyl-CoA + Diphosphate  (cytosol)
   Genes: ERR1022284.contigs.RAST.CDS.4847 or ERR1022284.contigs.RAST.CDS.261 or ERR1022284.contigs.RAST.CDS.4976 or ERR1022284.contigs.RAST.CDS.6157 or ERR1022284.contigs.RAST.CDS.5063 or ERR1022284.contigs.RAST.CDS.5545 or ERR1022284.contigs.RAST.CDS.6007 or ERR1022284.contigs.RAST.CDS.2388 or ERR1022284.contigs.RAST.CDS.3846

99. fatty-acid--CoA ligase (ISO15), EC 6.2.1.3
   ATP + CoA + Fatty acid (Iso-C15:0) ⇌ AMP + fa3coa,Iso-C15:0 CoA Isopentadecanoyl-CoA + Diphosphate  (cytosol)
   Genes: ERR1022284.contigs.RAST.CDS.5545 or ERR1022284.contigs.RAST.CDS.5063 or ERR1022284.contigs.RAST.CDS.6157 or ERR1022284.contigs.RAST.CDS.4976 or ERR1022284.contigs.RAST.CDS.4847 or ERR1022284.contigs.RAST.CDS.261 or ERR1022284.contigs.RAST.CDS.3846 or ERR1022284.contigs.RAST.CDS.2388 or ERR1022284.contigs.RAST.CDS.6007

100. fatty-acid--CoA ligase (ISO16), EC 6.2.1.3
   ATP + CoA + Fatty acid (iso-C16:0) ⇌ AMP + fa6coa,Iso-C16:0 CoA Isohexadecanoyl-CoA + Diphosphate  (cytosol)
   Genes: ERR1022284.contigs.RAST.CDS.261 or ERR1022284.contigs.RAST.CDS.4847 or ERR1022284.contigs.RAST.CDS.4976 or ERR1022284.contigs.RAST.CDS.5545 or ERR1022284.contigs.RAST.CDS.5063 or ERR1022284.contigs.RAST.CDS.6157 or ERR1022284.contigs.RAST.CDS.6007 or ERR1022284.contigs.RAST.CDS.2388 or ERR1022284.contigs.RAST.CDS.3846

101. fatty-acid--CoA ligase (ISO17), EC 6.2.1.3
   ATP + CoA + Fatty acid (Iso-C17:0) ⇌ AMP + fa11coa, Iso-C17:0 CoA Isoheptadecanoyl-CoA + Diphosphate  (cytosol)
   Genes: ERR1022284.contigs.RAST.CDS.5545 or ERR1022284.contigs.RAST.CDS.5063 or ERR1022284.contigs.RAST.CDS.6157 or ERR1022284.contigs.RAST.CDS.4847 or ERR1022284.contigs.RAST.CDS.261 or ERR1022284.contigs.RAST.CDS.4976 or ERR1022284.contigs.RAST.CDS.3846 or ERR1022284.contigs.RAST.CDS.6007 or ERR1022284.contigs.RAST.CDS.2388

102. 3-hydroxyacyl-CoA dehydrogenase (acetoacetyl-CoA), EC 1.1.1.35
   Acetoacetyl-CoA + H+ + NADH ⇌ (S)-3-hydroxybutanoyl-CoA(4-) + NAD+  (cytosol)

103. beta-ketoacyl-ACP synthase, EC 2.3.1.41
   Acetyl-ACP + H+ + Malonyl-[acyl-carrier protein] → acyl carrier protein + Acetoacetyl-ACP + CO2  (cytosol)
   Genes: (ERR1022284.contigs.RAST.CDS.690 or ERR1022284.contigs.RAST.CDS.5060 or ERR1022284.contigs.RAST.CDS.3741 or ERR1022284.contigs.RAST.CDS.2743) and (ERR1022284.contigs.RAST.CDS.5832 or ERR1022284.contigs.RAST.CDS.685)

104. 3-oxoacyl-[acyl-carrier-protein] reductase (n-C4:0), EC 1.1.1.100
   Acetoacetyl-ACP + H+ + NADPH ⇌ (3R)-3-Hydroxyacyl-[acyl-carrier protein] + NADP+  (cytosol)
   Genes: ERR1022284.contigs.RAST.CDS.2384 or ERR1022284.contigs.RAST.CDS.94 or ERR1022284.contigs.RAST.CDS.5062 or ERR1022284.contigs.RAST.CDS.11 or ERR1022284.contigs.RAST.CDS.4065 or ERR1022284.contigs.RAST.CDS.1880 or ERR1022284.contigs.RAST.CDS.154 or ERR1022284.contigs.RAST.CDS.155 or ERR1022284.contigs.RAST.CDS.1644 or ERR1022284.contigs.RAST.CDS.560 or ERR1022284.contigs.RAST.CDS.756 or ERR1022284.contigs.RAST.CDS.5059 or ERR1022284.contigs.RAST.CDS.1406 or ERR1022284.contigs.RAST.CDS.686